Organism: Nocardia macrotermitis. Proteins placed by automatic annotation (unreviewed entries).

Sub-pathway: L-valine from pyruvate
Step 1 of 4: acetolactate synthase (EC 2.2.1.6). Genes: iolD (NRB20_14970, A0A7K0CYA7), xsc_1 (NRB20_18180, A0A7K0CZ24), aruI (NRB20_19710, A0A7K0CZH6), gcl (NRB20_33670, A0A7K0D3F9), xsc_2 (NRB20_27560, A0A7K0D487), ilvH (NRB20_64410, A0A7K0DC07), ilvG (NRB20_66170, A0A7K0DCN9), ilvB1 (NRB20_64400, A0A7K0DDC3)
  2 pyruvate + H(+) = (2S)-2-acetolactate + CO2 [RHEA:25249]
Step 2 of 4: ketol-acid reductoisomerase (NADP(+)) (EC 1.1.1.86); ketol-acid reductoisomerase [NAD(P)(+)] (EC 1.1.1.383). Genes: ilvC_1 (NRB20_64420, A0A7K0DEN3)
  (2R)-2,3-dihydroxy-3-methylbutanoate + NADP(+) = (2S)-2-acetolactate + NADPH + H(+) [RHEA:22068]
  (2R,3R)-2,3-dihydroxy-3-methylpentanoate + NADP(+) = (S)-2-ethyl-2-hydroxy-3-oxobutanoate + NADPH + H(+) [RHEA:13493]
Step 3 of 4: dihydroxy-acid dehydratase (EC 4.2.1.9). Genes: ilvD (NRB20_64380, A0A7K0DC02)
  (2R,3R)-2,3-dihydroxy-3-methylpentanoate = (S)-3-methyl-2-oxopentanoate + H2O [RHEA:27694]
  (2R)-2,3-dihydroxy-3-methylbutanoate = 3-methyl-2-oxobutanoate + H2O [RHEA:24809]
Step 4 of 4: branched-chain-amino-acid transaminase (EC 2.6.1.42). Genes: ilvE (NRB20_44750, A0A7K0D6I3)
  L-isoleucine + 2-oxoglutarate = (S)-3-methyl-2-oxopentanoate + L-glutamate [RHEA:24801]
  L-leucine + 2-oxoglutarate = 4-methyl-2-oxopentanoate + L-glutamate [RHEA:18321]
  L-valine + 2-oxoglutarate = 3-methyl-2-oxobutanoate + L-glutamate [RHEA:24813]

Pathway: L-valine biosynthesis (amino-acid biosynthesis) in Nocardia macrotermitis.
